starch degradation II

Organism: Trifolium pratense
Source: RedcloverCyc enzyme list, placed on PMN pathways by enzyme name (computationally predicted pathway/genome database)

Identifier: PWY-6724
Synonyms: starch mobilization in chloroplast stroma; transitory starch degradation in chloroplast stroma; starch degradation in chloroplast stroma
Pathway class: Starch Degradation
Linked pathways: starch -> starch biosynthesis; D-GLUCOSE -> to cytosol -> sucrose biosynthesis I (from photosynthesis)
Evidence in the reference record: computational, experimental
References: PMID 12508068, 10907795, 15286293, 20443193, 11468361, 9750347, 9761796, 11359613, 12508060, 10652124, 20192737, 17631522, 20018599, 19141707

Summary (from the reference record of this pathway):
General Background Plants accumulate and mobilize starch in both photosynthetic tissue (leaves) and non-photosynthetic storage tissues (such as tuber and seed endosperm). In leaves, starch is synthesized during the light period and is degraded during the dark period. In storage tissues, starch is degraded during tuber sprouting and seed germinating. Except for seed endosperm where starch degradation occurs in an acellular tissue, starch degradation generally occurs in the plastids (chloroplast of leaves and amyloplast of tubers) where starch accumulates. Isoforms of the starch degradation enzymes are also found and in many cases abundant in extra-plastidic subcellular locations in leaves and tubers. Their physiological functions are not well understood [PMID 20192737]. About This Pathway In leaves, starch biosynthesis leads to the formation of granules in the chloroplast stroma during the light period and the granules are degraded during the dark period. The starch granules have very complex structures. Starch is composed of two different polyglucan chains, amylopectins and α-amyloses. The amylopectin chains form double helices that are tightly packed in layers of crystalline lamellae. Starch degradation must proceed from the outside of these granules and requires the disruption of the tight association between amylopectin chains [PMID 20192737]. Recent work has helped to reveal multiple enzymes that are involved in making the exterior polyglucan chains on the starch polymers more accessible to hydrolytic degradation. Notably, in Arabidopsis two enzymes, glucan, water dikinase (GWD) [PMID 16914145, 17666166] and phosphoglucan, water dikinase (PWD) [PMID 15686522, 15618411] sequentially catalyze the addition of phosphate to the C6 and then the C3 residues of glucosyl residues in the amylopectin chains to move them from an insoluble to a soluble state [PMID 19325165, 20192737]. The SEX4 glucan phosphatase can help to make these soluble chains better substrates for the hydrolytic activity of β-amylases by removing the phosphates residues [PMID 20192737]. β-amylases such as BAM3 remove maltose units from the α-1,4-linked unbranched chains of the amylopectin. Maltose is then transported out of the chloroplast for inclusion in various cytosolic sugar metabolism pathways. As BAM3 and other chloroplastic β-amylases release maltose from the exposed chains, they eventually encounter branch points introduced by α-1,6-linked glucosyl residues. Glucoses linked in this manner are not substrates for β-amylases so these enzymes cannot act on the exposed chains again until a debranching enzyme, such as isoamylase 3 (ISA3) removes the α-1,6 linkages. Chloroplastic β-amylases can then continue to release maltose units for export. Malto-oligosaccharide chains containing fewer than four glucosyl residues can be acted on by DPE1 or other chloroplastic disproportionating enzymes to release glucose. This glucose is also be transported to the cytosol for use in sugar metabolism [PMID 20192737]. Though it is not depicted in this pathway, Chloroplastic β-amylases enzymes also likey act on any α-1,4-linked-malto-oligosaccharide chains that are free in the stroma that contain at least four glucose residues [PMID 20192737]. In some species, including Chlamydomonas reinhardtii [PMID 17018036]and Oryza sativa (rice) [PMID 18621947], the malto-oligosaccharides may also be broken down to α-D-glucose 1-phosphate by malto-oligosaccharide phosphorylase enzymes (see reaction). Although a chloroplastic enzyme with this activity can be found in Arabidopsis (PHS1), there is no evidence that it actually participates in starch degradation in that species [PMID 15173560]. In general, the potential in planta role of these enzymes in starch degradation remains a matter of on-going debate and investigation [PMID 20192737].

Reactions in order:
1. starch + n ATP + n H2O => a 6-phosphogluco-amylopectin + n AMP + n phosphate (EC 2.7.9.4; RXN-12203)
   no enzyme is linked to this step in the database
2. a 6-phosphogluco-amylopectin + n ATP + n H2O => a 6-phosphogluco-3-phosphogluco-amylopectin + n AMP + n phosphate (EC 2.7.9.5; RXN-12204)
   enzyme: 6-phosphoglucan starch, water dikinase, encoded by TP57577_TGAC_V2_GENE8889
3. a 6-phosphogluco-3-phosphogluco-amylopectin + n H2O => an exposed unphosphorylated, unbranched malto-oligosaccharide tail on amylopectin + n phosphate (EC 3.1.3; RXN-12277)
   no enzyme is linked to this step in the database
4. a 6-phosphogluco-amylopectin + n H2O => an exposed unphosphorylated, unbranched malto-oligosaccharide tail on amylopectin + n phosphate (EC 3.1.3; RXN-12276)
   no enzyme is linked to this step in the database
   follows step 1
5. an exposed unphosphorylated, unbranched malto-oligosaccharide tail on amylopectin + n H2O => maltose + an exposed unphosphorylated, (α-1,6)-branched malto-oligosaccharide tail on amylopectin (EC 3.2.1.2; RXN-12279)
   no enzyme is linked to this step in the database
   follows step 3
6. an exposed unphosphorylated, (α-1,6)-branched malto-oligosaccharide tail on amylopectin + n H2O => amylopectin + n linear malto-oligosaccharide (EC 3.2.1.68; RXN-12280)
   no enzyme is linked to this step in the database
   follows step 7
7. a linear malto-oligosaccharide + H2O => a linear malto-oligosaccharide + maltose (EC 3.2.1.2; RXN-12384)
   no enzyme is linked to this step in the database
8. a glucan + maltotriose <=> a glucan + D-glucopyranose (EC 2.4.1.25; RXN-12391)
   no enzyme is linked to this step in the database
9. an exposed unphosphorylated, unbranched malto-oligosaccharide tail on amylopectin + n H2O => amylopectin + maltose (EC 3.2.1.2; RXN-12278)
   no enzyme is linked to this step in the database
   follows step 3, 4

Genes (1): TP57577_TGAC_V2_GENE8889
